7,8-dihydroneopterin triphosphate biosynthesis in [Bacillus] enclensis

Class: Cofactor biosynthesis. Proteins placed by automatic annotation (unreviewed entries).

Sub-pathway: 7,8-dihydroneopterin triphosphate from GTP
Step 1 of 1: GTP cyclohydrolase I (EC 3.5.4.16). Genes: folE (GA0061094_0898, A0A0V8HLW4)
  GTP + H2O = 7,8-dihydroneopterin 3'-triphosphate + formate + H(+) [RHEA:17473]
